Homologous recombination - Cyclonatronum proteinivorum
KEGG pathway cprv03440
Organism: Cyclonatronum proteinivorum (Prokaryotes > Bacteria > Balneolota > Cyclonatronum)
The steps and any description are KEGG's general ones. This genome's genes are matched to them by orthology.
Class: Genetic Information Processing > Replication and repair

Genes:
  CYPRO_0517: exonuclease RecJ [K07462; EC 3.1.-.-]
  CYPRO_0340: single-strand binding protein [K03111]
  CYPRO_3329: DNA replication and repair protein RecF [K03629]
  CYPRO_1852: DNA replication and repair protein RecO [K03584]
  CYPRO_0526: DNA replication and repair protein RecR [K06187]
  CYPRO_2604: recombination protein RecA [K03553]
  CYPRO_2498: DNA polymerase I [K02335; EC 2.7.7.7]
  CYPRO_2802: Holliday junction DNA helicase subunit RuvA [K03550]
  CYPRO_0097: Holliday junction DNA helicase subunit RuvB [K03551; EC 5.6.2.4]
  CYPRO_2803: Holliday junction endonuclease RuvC [K01159; EC 3.1.21.10]
  CYPRO_0808: ATP-dependent DNA helicase RecG [K03655; EC 5.6.2.4]
  CYPRO_1835: ATP-dependent DNA helicase RecG [K03655; EC 5.6.2.4]
  CYPRO_2320: putative transcriptional regulator, contains HTH domain [K03655; EC 5.6.2.4]
  CYPRO_2157: DNA helicase/exodeoxyribonuclease V, beta subunit [K03582; EC 3.1.11.5]
  CYPRO_2156: DNA helicase/exodeoxyribonuclease V, gamma subunit [K03583; EC 3.1.11.5]
  CYPRO_2158: DNA helicase/exodeoxyribonuclease V, alpha subunit [K03581; EC 3.1.11.5]
  CYPRO_2353: DNA polymerase III, alpha subunit [K02337; EC 2.7.7.7]
  CYPRO_1073: DNA polymerase III, beta subunit [K02338; EC 2.7.7.7]
  CYPRO_0528: DNA polymerase-3 subunit gamma/tau [K02343; EC 2.7.7.7]
  CYPRO_1697: DNA polymerase III, delta subunit [K02340; EC 2.7.7.7]
  CYPRO_2386: DNA polymerase-3 subunit delta' [K02341; EC 2.7.7.7]
  CYPRO_2182: DNA polymerase-3 subunit epsilon [K02342; EC 2.7.7.7]
  CYPRO_0069: replication restart DNA helicase PriA [K04066; EC 5.6.2.4]
